NAD(+) biosynthesis in Pelosinus propionicus DSM 13327

Class: Cofactor biosynthesis. Proteins placed by automatic annotation (unreviewed entries).

Sub-pathway: iminoaspartate from L-aspartate (oxidase route)
Step 1 of 1: L-aspartate oxidase (EC 1.4.3.16). Genes: SAMN04490355_100240 (A0A1I4H0I7)
  L-aspartate + O2 = iminosuccinate + H2O2 [RHEA:25876]

Sub-pathway: quinolinate from iminoaspartate
Step 1 of 1: quinolinate synthase (EC 2.5.1.72). Genes: nadA (SAMN04490355_100241, A0A1I4H0E4)
  iminosuccinate + dihydroxyacetone phosphate = quinolinate + phosphate + 2 H2O + H(+) [RHEA:25888]

Sub-pathway: nicotinate D-ribonucleotide from quinolinate
Step 1 of 1: nicotinate-nucleotide diphosphorylase (carboxylating) (EC 2.4.2.19). Genes: SAMN04490355_100239 (A0A1I4H0G3)
  nicotinate beta-D-ribonucleotide + CO2 + diphosphate = quinolinate + 5-phospho-alpha-D-ribose 1-diphosphate + 2 H(+) [RHEA:12733]

Sub-pathway: deamido-NAD(+) from nicotinate D-ribonucleotide
Step 1 of 1: nicotinate-nucleotide adenylyltransferase (EC 2.7.7.18). Genes: nadD (SAMN04490355_1013111, A0A1I4JRB4)
  nicotinate beta-D-ribonucleotide + ATP + H(+) = deamido-NAD(+) + diphosphate [RHEA:22860]

Sub-pathway: NAD(+) from deamido-NAD(+) (L-Gln route)
Step 1 of 1: NAD(+) synthase (glutamine-hydrolyzing) (EC 6.3.5.1). Genes: SAMN04490355_1001196 (A0A1I4GSX2)
  deamido-NAD(+) + L-glutamine + ATP + H2O = L-glutamate + AMP + diphosphate + NAD(+) + H(+) [RHEA:24384]
